# Teichoic acid biosynthesis - Dermatophilus congolensis
KEGG pathway dco00552
Organism: Dermatophilus congolensis (Prokaryotes > Bacteria > Actinomycetota > Dermatophilus)
Derived from the reference map by orthology, which does not show that the pathway is active here.
Class: Metabolism > Glycan biosynthesis and metabolism

Reactions
di-trans,poly-cis-Undecaprenyl diphosphate => di-trans,poly-cis-Undecaprenyl phosphate. di-trans,poly-cis-Undecaprenyl diphosphate + H2O <=> di-trans,poly-cis-Undecaprenyl phosphate + Orthophosphate (R05627, EC 3.6.1.27). Catalysed by undecaprenyl-diphosphatase: uppP_1 (SAMEA4475696_0271), uppP_2 (SAMEA4475696_0332).
UDP-N-acetyl-D-glucosamine + di-trans,poly-cis-Undecaprenyl phosphate => N-Acetyl-alpha-D-glucosaminyl-diphospho-ditrans,octacis-undecaprenol. UDP-N-acetyl-D-glucosamine + di-trans,poly-cis-Undecaprenyl phosphate <=> N-Acetyl-alpha-D-glucosaminyl-diphospho-ditrans,octacis-undecaprenol + UMP (R12859, EC 2.7.8.33). Catalysed by UDP-GlcNAc:undecaprenyl-phosphate/decaprenyl-phosphate GlcNAc-1-phosphate transferase: wecA (SAMEA4475696_0947).
UDP-D-glucose + 1,2-Diacyl-sn-glycerol => alpha-Glc-DAG. UDP-D-glucose + 1,2-Diacyl-sn-glycerol <=> UDP + alpha-Glc-DAG (R12902, EC 2.4.1.337). Catalysed by 1,2-diacylglycerol 3-alpha-glucosyltransferase: cotSA (SAMEA4475696_0403).
